RNA polymerase - Candidatus Hydrogenosomobacter endosymbioticus
KEGG pathway hec03020
Organism: Candidatus Hydrogenosomobacter endosymbioticus (Prokaryotes > Bacteria > Alphaproteobacteria > Hydrogenosomobacter)
Derived from the reference map by orthology, which does not show that the pathway is active here.
Class: Genetic Information Processing > Transcription

Genes:
  rpoB (HYD_6830): DNA-directed RNA polymerase subunit beta [K03043; EC 2.7.7.6]
  rpoC (HYD_6840): DNA-directed RNA polymerase subunit beta' [K03046; EC 2.7.7.6]
  rpoA (HYD_3610): DNA-directed RNA polymerase subunit alpha [K03040; EC 2.7.7.6]
  HYD_6860: hypothetical protein [K03060; EC 2.7.7.6]
